EMBL GEMs Tolypothrix bouteillei VB521301: 4 hydroxyphenylacetate catabolism
Organism: Tolypothrix bouteillei VB521301
6 reactions and 2 genes.
The model file names no subsystems; reactions are grouped by the subsystem or pathway that their identifiers have in BiGG, VMH, KEGG or MetaCyc, so a group may be only a fragment of its pathway.

reaction | equation | compartment | EC | gene rule | PMID
4HOXPACMOF: 4 hydroxyphenylacetate 3 monooxygenase FADH2 | Flavin adenine dinucleotide reduced + O2 + 4-Hydroxyphenylacetate → Flavin adenine dinucleotide oxidized + H2O + 3-4-Dihydroxyphenylacetate | cytosol | 1.14.14.9 | - | -
DHPDO: 3 4 dihydroxyphenylacetate 2 3 dioxygenase | O2 + 3-4-Dihydroxyphenylacetate → H+ + 2-Hydroxy-5-carboxymethylmuconate-Semialdehyde | cytosol | 1.13.11.15 | WP_038082704.1 | -
CMHMI: 5 carboxymethyl 2 hydroxymuconate delta isomerase | 5-Carboxymethyl-2-hydroxymuconate → 5-Carboxy-2-oxohept-3-enedioate | cytosol | 5.3.3.10 | - | -
OPTCCL: 5 carboxy 2 oxohept 3 enedioate decarboxylation | H+ + 5-Carboxy-2-oxohept-3-enedioate → CO2 + 2-Hydroxyhepta-2-4-dienedioate | cytosol | - | WP_038088208.1 | -
2HH24DDH: 2hh24dd hydratase | H2O + 2-Hydroxyhepta-2-4-dienedioate → 4-Hydroxy-2-ketopimelate | cytosol | - | - | -
4H2KPILY: 4h2kpi Lyase | 4-Hydroxy-2-ketopimelate → Pyruvate + Succinic semialdehyde | cytosol | 4.1.2.52 | - | -

Genes: WP_038082704.1, WP_038088208.1